L-ascorbate biosynthesis in Streptomyces malaysiensis

Class: Cofactor biosynthesis. Proteins placed by automatic annotation (unreviewed entries).

Other members. Genes: SMF913_27879 (A0A2J7YWK4)
